Gut microbiome atlas model msp_0631: Glycerophospholipid metabolism
Organism: unclassified Clostridiales 5 (metagenomic species pangenome msp_0631)
16 reactions.
The model file names no subsystems; reactions are grouped by the subsystem or pathway that their identifiers have in BiGG, VMH, KEGG or MetaCyc, so a group may be only a fragment of its pathway.

- NADH + H+ + Glycerone-phosphate -> NAD + Glycerol-3-phosphate in the cytosol. sn-Glycerol-3-phosphate:NAD+ 2-oxidoreductase (EC 1.1.1.8, 1.1.1.94, 1.1.1.261), no gene assigned.
- CTP + Glycerol-3-phosphate <-> PPi + CDPglycerol in the cytosol. CTP:sn-glycerol-3-phosphate cytidylyltransferase (EC 2.7.7.39), no gene assigned.
- Glycerol-3-phosphate + CDP-diacylglycerol -> CMP + Phosphatidylglycerophosphate in the cytosol. CDPdiacylglycerol:sn-glycerol-3-phosphate 3-phosphatidyltransferase (EC 2.7.8.5), no gene assigned.
- H2O + Phosphatidylglycerophosphate -> Phosphate + H+ + Phosphatidylglycerol in the cytosol. Phosphatidylglycerophosphate phosphohydrolase (EC 3.1.3.27), no gene assigned.
- CDP-diacylglycerol + Phosphatidylglycerol -> CMP + Cardiolipin in the cytosol. rxn06081 (EC 2.7.8.-), no gene assigned.
- 2 Phosphatidylglycerol <-> Glycerol + Cardiolipin in the cytosol. cardiolipin synthase (EC 2.7.8.-), no gene assigned.
- NADPH + H+ + Glycerone-phosphate -> NADP + Glycerol-3-phosphate in the cytosol. sn-Glycerol-3-phosphate:NADP+ 2-oxidoreductase (EC 1.1.1.261, 1.1.1.94), no gene assigned.
- H2O + Glycerophosphocholine -> Glycerol-3-phosphate + Choline in the cytosol. sn-Glycero-3-phosphocholine glycerophosphohydrolase (EC 3.1.4.2, 3.1.4.46), no gene assigned.
- H2O + Glycerophosphoethanolamine -> Glycerol-3-phosphate + Aminoethanol in the cytosol. sn-Glycero-3-phosphoethanolamine glycerophosphohydrolase (EC 3.1.4.2, 3.1.4.46), no gene assigned.
- Aminoethanol -> NH3 + Acetaldehyde in the cytosol. Ethanolamine ammonia-lyase (EC 4.3.1.7), no gene assigned.
- CTP + 1,2-diacyl-sn-glycerol 3-phosphate <-> PPi + CDP-diacylglycerol in the cytosol. CTP:phosphatidate cytidyltransferase (EC 2.7.7.41), no gene assigned.
- H+ + ps_BS -> CO2 + Phosphatidylethanolamine in the cytosol. Phsophatidyl-L-serine carboxy-lyase (EC 4.1.1.65), no gene assigned.
- S-Adenosyl-L-methionine + Phosphatidylethanolamine -> S-Adenosyl-homocysteine + H+ + Phosphatidyl-N-methylethanolamine in the cytosol. S-Adenosyl-L-methionine:phosphatidylethanolamine N-methyltransferase (EC 2.1.1.17), no gene assigned.
- S-Adenosyl-homocysteine + H+ + Lecithin -> S-Adenosyl-L-methionine + Phosphatidyl-N-dimethylethanolamine in the cytosol. S-Adenosyl-L-methionine:phosphatidyl-N-methylethanolamine (EC 2.1.1.71), no gene assigned.
- S-Adenosyl-L-methionine + Phosphatidyl-N-methylethanolamine <-> S-Adenosyl-homocysteine + Phosphatidyl-N-dimethylethanolamine in the cytosol. S-Adenosyl-L-methionine:phosphatidyl-N-methylethanolamine (EC 2.1.1.71), no gene assigned.
- NADPH + H+ + Acylglycerone phosphate -> NADP + 1-Acyl-sn-glycerol 3-phosphate in the cytosol. rxn06233 (EC 1.1.1.101), no gene assigned.